pyridoxal 5'-phosphate biosynthesis I in Undaria pinnatifida
Subsystem of 16bestgem Undaria pinnatifida, a genome-scale metabolic model of Undaria pinnatifida. It holds 3 reactions and 9 genes.

1. 1-Deoxy-D-xylulose-5-phosphate pyruvate-lyase (carboxylating)
   pyruvate + D-glyceraldehyde 3-phosphate + H+ → 1-deoxy-D-xylulose 5-phosphate + CO2  (cytosol)
   Genes: (UNPIN0279CG0150) or (UNPIN0139CG0130 and UNPIN2308CG0030) or (UNPIN0354CG0140)

2. Pyridoxine 5-phosphate:oxygen oxidoreductase (deaminating)
   dioxygen + pyridoxine 5'-phosphate → hydrogen peroxide + pyridoxal 5'-phosphate  (cytosol)
   Genes: (UNPIN0008CG0770) or (UNPIN0004CG0770) or (UNPIN0114CG0200) or (UNPIN0518CG0030)

3. 3-O-phospho-L-serine:2-oxoglutarate aminotransferase
   4-phosphooxy-L-threonine + 2-oxoglutarate ⇌ (3R)-3-hydroxy-2-oxo-4 phosphooxybutanoate + L-glutamate  (cytosol)
   Genes: UNPIN0260CG0270